Pentose and glucuronate interconversions - Quercus suber (cork oak)
KEGG pathway qsu00040
Organism: Quercus suber (cork oak) (Eukaryotes > Plants > Eudicots > Beech family)
Projected from a reference pathway through KEGG orthologs, so not all of it need apply to this organism.
Class: Metabolism > Carbohydrate metabolism

Pectin degradation (module M00081, complete in this genome):
(1) Pectin => Pectate. Pectin + n H2O <=> n Methanol + Pectate (R02362, EC 3.1.1.11). Catalysed by pectinesterase: 112012849, 112004866, 111986194, 111987456, 111987462, 111987483, 112016222, 112018941, 112011070, 112011350, 112032903, 111996766, 112038503, 112040796, 111996229, 112038602, 112038609, 112004696, 112007187, 112021006, 111986690, 112036494, 112011696, 112005060, 112000851, 112001000, 111996745, 111997758, 111997763, 111997767, 112007203, 112016287, 112016366, 112016367, 112016370, 112016386, 112034968, 112005278, 112019761, 112033938, 111998630, 112001803, 112028240, 112025531, 112025534, 112025535, 112025564, 112025565, 112039121, 112024646, 112033596, 111989167, 112023340, 112016224.
(2) Pectate => Digalacturonate. Pectate + H2O <=> Digalacturonate + Pectate (R02360, EC 3.2.1.15). Catalysed by polygalacturonase: 112008955, 112031766, 111984592, 112024037, 111990272, 112006489, 111995160, 111995171, 112004447, 112008157, 111996144, 111984588, 111984589, 111984590, 112004071, 112003801, 112027834, 112033322, 112036789, 112023364, 112025741, 112032446, 112035923, 112036694, 112036735, 112038202, 112009777.
(3) Digalacturonate => D-Galacturonate. Digalacturonate + H2O <=> 2 D-Galacturonate (R07413, EC 3.2.1.67). Catalysed by galacturan 1,4-alpha-galacturonidase: 112010361, 112009884, 112015264, 112018550, 111992223, 111992224, 112018424, 112018426, 112018938, 112035959, 112023747, 112037231, 112033991, 112039637, 112029724, 112025345, 111986744, 112003212, 111985628, 112003376, 111985813, 111989227, 111998294, 111984832, 111984833, 111984834, 112022617, 112010450.

UDP-GlcA biosynthesis, myo-inositol => GlcA => UDP-GlcA (module M00994, complete in this genome):
(1) myo-Inositol => D-Glucuronate. myo-Inositol + Oxygen <=> D-Glucuronate + H2O (R01184, EC 1.13.99.1). Catalysed by inositol oxygenase: 111984976, 111991531, 111995734, 112010414, 112012691, 112012704, 112027477, 112030931, 112030986, 112037933.
(2) D-Glucuronate <=> D-Glucuronate 1-phosphate. ATP + D-Glucuronate <=> ADP + D-Glucuronate 1-phosphate (R01476, EC 2.7.1.43). Catalysed by glucuronokinase: 112023974.
(3) D-Glucuronate 1-phosphate <=> UDP-glucuronate. UTP + D-Glucuronate 1-phosphate <=> Diphosphate + UDP-glucuronate (R01381, EC 2.7.7.64). Catalysed by UDP-sugar pyrophosphorylase: 111984090, 111999283.

Further reactions:
  UDP-glucose <=> UDP-glucuronate. UDP-glucose + H2O + 2 NAD+ <=> UDP-glucuronate + 2 NADH + 2 H+ (R00286, EC 1.1.1.22). Catalysed by UDPglucose 6-dehydrogenase: 112039746, 111990917, 112041113.
  D-Glucuronate <=> L-Gulonate. L-Gulonate + NADP+ <=> D-Glucuronate + NADPH + H+ (R01481, EC 1.1.1.2). Catalysed by alcohol dehydrogenase (NADP+): 111991525, 112024098, 112024105, 112024111, 112024114, 112024148, 112035300.
  Xylitol <=> D-Xylulose. Xylitol + NAD+ <=> D-Xylulose + NADH + H+ (R01896, EC 1.1.1.14). Catalysed by L-iditol 2-dehydrogenase: 112010462, 112010493, 111986825.
  D-Xylulose <=> D-Xylulose 5-phosphate. ATP + D-Xylulose <=> ADP + D-Xylulose 5-phosphate (R01639, EC 2.7.1.17). Catalysed by xylulokinase: 112004467.
  D-Glucose 1-phosphate => UDP-glucose. UTP + D-Glucose 1-phosphate <=> Diphosphate + UDP-glucose (R00289, EC 2.7.7.64, 2.7.7.9). Catalysed by UTP--glucose-1-phosphate uridylyltransferase: 111982955, 112038318; UDP-sugar pyrophosphorylase: 111984090, 111999283.
  D-Xylose <=> D-Xylulose (R01432, EC 5.3.1.5). Catalysed by xylose isomerase: 112027305, 111992505.
  Pectate => D-Galacturonate. Pectate + H2O <=> D-Galacturonate + Pectate (R01982, EC 3.2.1.15, 3.2.1.67). Catalysed by polygalacturonase: 112008955, 112031766, 111984592, 112024037, 111990272, 112006489, 111995160, 111995171, 112004447, 112008157, 111996144, 111984588, 111984589, 111984590, 112004071, 112003801, 112027834, 112033322, 112036789, 112023364, 112025741, 112032446, 112035923, 112036694, 112036735, 112038202, 112009777; galacturan 1,4-alpha-galacturonidase: 112010361, 112009884, 112015264, 112018550, 111992223, 111992224, 112018424, 112018426, 112018938, 112035959, 112023747, 112037231, 112033991, 112039637, 112029724, 112025345, 111986744, 112003212, 111985628, 112003376, 111985813, 111989227, 111998294, 111984832, 111984833, 111984834, 112022617, 112010450.
  Pectate => 4-(4-Deoxy-alpha-D-gluc-4-enuronosyl)-D-galacturonate. Pectate <=> 4-(4-Deoxy-alpha-D-gluc-4-enuronosyl)-D-galacturonate + Pectate (R02361, EC 4.2.2.2). Catalysed by pectate lyase: 112015819, 112010618, 112029642, 112036425, 112021094, 112015873, 112015883, 112007041, 112004004, 112013877, 112013881, 112013882, 112036540, 112039410, 112015903, 111999040, 112022916, 111992086, 112032645, 112023367, 112025472, 112034405, 112032585.
  D-Ribulose 5-phosphate <=> D-Xylulose 5-phosphate (R01529, EC 5.1.3.1). Catalysed by ribulose-phosphate 3-epimerase: 111991947, 111986402, 111986414.
  D-Ribulose <=> D-Ribulose 5-phosphate. ATP + D-Ribulose <=> ADP + D-Ribulose 5-phosphate (R01526, EC 2.7.1.47). Catalysed by D-ribulokinase: 112013948; D-ribulokinase: 112027057.

Modules complete in this genome:
  Pectin degradation (M00081)
  UDP-GlcA biosynthesis, myo-inositol => GlcA => UDP-GlcA (M00994)
